Methane metabolism - Campylobacter sputorum
KEGG pathway cspf00680
Organism: Campylobacter sputorum (Prokaryotes > Bacteria > Campylobacterota > Campylobacter)
Derived from the reference map by orthology, which does not show that the pathway is active here.
Class: Metabolism > Energy metabolism

[Serine biosynthesis, glycerate-3P => serine (module M00020, complete in this genome)]
1. 3-Phospho-D-glycerate => 3-Phosphonooxypyruvate. 3-Phospho-D-glycerate + NAD+ <=> 3-Phosphonooxypyruvate + NADH + H+ (R01513, EC 1.1.1.95). Catalysed by D-3-phosphoglycerate dehydrogenase / 2-oxoglutarate reductase: serA (CSF_0333).
2. 3-Phosphonooxypyruvate => O-Phospho-L-serine. O-Phospho-L-serine + 2-Oxoglutarate <=> 3-Phosphonooxypyruvate + L-Glutamate (R04173, EC 2.6.1.52). Catalysed by phosphoserine aminotransferase: serC (CSF_1458).
3. O-Phospho-L-serine => L-Serine. O-Phospho-L-serine + H2O <=> L-Serine + Orthophosphate (R00582, EC 3.1.3.3). Catalysed by phosphoserine phosphatase: serB (CSF_1475).

[Formaldehyde assimilation, xylulose monophosphate pathway (module M00344, partly present)]
1. Formaldehyde => Glycerone. Reaction R01440. No gene is listed for this step.
2. Glycerone => Glycerone phosphate. Reaction R01011. No gene is listed for this step.
3. Glycerone phosphate <=> D-Fructose 1,6-bisphosphate. D-Fructose 1,6-bisphosphate <=> Glycerone phosphate + D-Glyceraldehyde 3-phosphate (R01068, EC 4.1.2.13). Catalysed by fructose-bisphosphate aldolase, class II: fbaA (CSF_0701).
4. D-Fructose 1,6-bisphosphate => D-Fructose 6-phosphate. D-Fructose 1,6-bisphosphate + H2O <=> D-Fructose 6-phosphate + Orthophosphate (R00762, EC 3.1.3.11). Catalysed by fructose-1,6-bisphosphatase I: fbp (CSF_1219).

[Further reactions]
Glycine => L-Serine. 5,10-Methylenetetrahydrofolate + Glycine + H2O <=> Tetrahydrofolate + L-Serine (R00945, EC 2.1.2.1). Catalysed by glycine hydroxymethyltransferase: glyA (CSF_0649).
2-Phospho-D-glycerate <=> Phosphoenolpyruvate. 2-Phospho-D-glycerate <=> Phosphoenolpyruvate + H2O (R00658, EC 4.2.1.11). Catalysed by enolase 1/2/3: eno (CSF_0249).
Acetate <=> Acetyl phosphate. ATP + Acetate <=> ADP + Acetyl phosphate (R00315, EC 2.7.2.1). Catalysed by acetate kinase: ackA (CSF_1206).
Acetyl phosphate <=> Acetyl-CoA. Acetyl-CoA + Orthophosphate <=> CoA + Acetyl phosphate (R00230, EC 2.3.1.8). Catalysed by phosphate acetyltransferase: pta (CSF_1205).
L-Serine => 5,10-Methylenetetrahydromethanopterin. L-Serine + 5,6,7,8-Tetrahydromethanopterin <=> 5,10-Methylenetetrahydromethanopterin + Glycine + H2O (R09099, EC 2.1.2.1). Catalysed by glycine hydroxymethyltransferase: glyA.
2-Phospho-D-glycerate <=> 3-Phospho-D-glycerate (R01518, EC 5.4.2.12). Catalysed by 2,3-bisphosphoglycerate-independent phosphoglycerate mutase: pgm (CSF_0926).
Formate => CO2. Formate + NAD+ <=> H+ + CO2 + NADH (R00519, EC 1.17.1.9). Catalysed by formate dehydrogenase major subunit: fdhA (CSF_1636), fdhF (CSF_1693); formate dehydrogenase iron-sulfur subunit: fdhB (CSF_1637), fdhG (CSF_1692); formate dehydrogenase subunit gamma: fdhC (CSF_1638).
Trimethylamine N-oxide => Trimethylamine. Trimethylamine + 2 Ferricytochrome c + H2O <=> Trimethylamine N-oxide + 2 Ferrocytochrome c + 2 H+ (R02560, EC 1.7.2.3). Catalysed by trimethylamine-N-oxide reductase (cytochrome c): CSF_0045, CSF_1099.

[Modules complete in this genome]
Serine biosynthesis, glycerate-3P => serine (M00020)
